Organism: Aquabacter spiritensis. Proteins placed by automatic annotation (unreviewed entries).

Sub-pathway: 2-amino-4-hydroxy-6-hydroxymethyl-7,8-dihydropteridine diphosphate from 7,8-dihydroneopterin triphosphate
Step 3 of 4: dihydroneopterin aldolase (EC 4.1.2.25). Genes: EDC64_106152 (A0A4R3LVQ1)
  7,8-dihydroneopterin = 6-hydroxymethyl-7,8-dihydropterin + glycolaldehyde [RHEA:10540]

Sub-pathway: 7,8-dihydrofolate from 2-amino-4-hydroxy-6-hydroxymethyl-7,8-dihydropteridine diphosphate and 4-aminobenzoate
Step 1 of 2: dihydropteroate synthase (EC 2.5.1.15). Genes: EDC64_111165 (A0A4R3LR58)
  (7,8-dihydropterin-6-yl)methyl diphosphate + 4-aminobenzoate = 7,8-dihydropteroate + diphosphate [RHEA:19949]
Step 2 of 2: tetrahydrofolate synthase (EC 6.3.2.17); dihydrofolate synthase (EC 6.3.2.12). Genes: EDC64_106174 (A0A4R3LVX8)
  (6S)-5,6,7,8-tetrahydrofolyl-(gamma-L-Glu)(n) + L-glutamate + ATP = (6S)-5,6,7,8-tetrahydrofolyl-(gamma-L-Glu)(n+1) + ADP + phosphate + H(+) [RHEA:10580]
  7,8-dihydropteroate + L-glutamate + ATP = 7,8-dihydrofolate + ADP + phosphate + H(+) [RHEA:23584]
  10-formyltetrahydrofolyl-(gamma-L-Glu)(n) + L-glutamate + ATP = 10-formyltetrahydrofolyl-(gamma-L-Glu)(n+1) + ADP + phosphate + H(+) [RHEA:51904]
  (6R)-5,10-methylenetetrahydrofolyl-(gamma-L-Glu)(n) + L-glutamate + ATP = (6R)-5,10-methylenetetrahydrofolyl-(gamma-L-Glu)(n+1) + ADP + phosphate + H(+) [RHEA:51912]

Sub-pathway: 5,6,7,8-tetrahydrofolate from 7,8-dihydrofolate
Step 1 of 1: dihydrofolate reductase (EC 1.5.1.3). Genes: EDC64_102324 (A0A4R3M2G1)
  (6S)-5,6,7,8-tetrahydrofolate + NADP(+) = 7,8-dihydrofolate + NADPH + H(+) [RHEA:15009]

Not placed at a step:
Other members. Genes: EDC64_111166 (A0A4R3LQZ3)

Pathway: tetrahydrofolate biosynthesis (cofactor biosynthesis) in Aquabacter spiritensis.
